Organism: Oryza sativa Japonica Group
Source: PlantRegMap (part 2 of 2)

Genes with the motif in their promoter, continued:
LOC_Os01g70410, LOC_Os04g47555, LOC_Os04g54560, LOC_Os08g10730, LOC_Os06g03180, LOC_Os01g55500, LOC_Os10g04810, LOC_Os12g33928, LOC_Os02g10040, LOC_Os03g21770, LOC_Os11g26270, LOC_Os12g05240, LOC_Os04g01520, LOC_Os10g12190, LOC_Os07g17920, LOC_Os06g47140, LOC_Os06g13070, LOC_Os10g43040, LOC_Os10g21272, LOC_Os04g32560, LOC_Os04g07860, LOC_Os03g48160, LOC_Os08g20050, LOC_Os01g46690, LOC_Os09g08960,
LOC_Os04g45080, LOC_Os05g17340, LOC_Os07g03458, LOC_Os02g25980, LOC_Os07g42520, LOC_Os10g02509, LOC_Os07g24820, LOC_Os06g11950, LOC_Os09g12700, LOC_Os03g14710, LOC_Os03g57750, LOC_Os12g23940, LOC_Os11g11460, LOC_Os05g01700, LOC_Os07g08370, LOC_Os01g58280, LOC_Os01g49330, LOC_Os08g34610, LOC_Os01g54540, LOC_Os02g34710, LOC_Os12g22430, LOC_Os02g18480, LOC_Os12g19630, LOC_Os11g38720, LOC_Os01g54060,
LOC_Os04g25520, LOC_Os03g06340, LOC_Os01g48250, LOC_Os04g35020, LOC_Os03g59550, LOC_Os03g22430, LOC_Os10g17260, LOC_Os10g24290, LOC_Os08g43980, LOC_Os08g28170, LOC_Os03g63430, LOC_Os07g28840, LOC_Os02g50900, LOC_Os09g01130, LOC_Os03g39000, LOC_Os09g15880, LOC_Os03g27270, LOC_Os09g17000, LOC_Os04g31590, LOC_Os05g07270, LOC_Os12g37360, LOC_Os04g35290, LOC_Os03g15000, LOC_Os07g42640, LOC_Os06g36180,
LOC_Os08g36810, LOC_Os02g44704, LOC_Os05g27590, LOC_Os09g24965, LOC_Os01g45830, LOC_Os04g29630, LOC_Os07g20850, LOC_Os09g02440, LOC_Os06g34070, LOC_Os12g34128, LOC_Os04g36710, LOC_Os08g32490, LOC_Os11g07911, LOC_Os04g38780, LOC_Os04g02320, LOC_Os12g12140, LOC_Os01g52650, LOC_Os01g69120, LOC_Os03g62460, LOC_Os12g14100, LOC_Os09g27860, LOC_Os12g18729, LOC_Os04g18050, LOC_Os07g03910, LOC_Os04g09870,
LOC_Os10g34580, LOC_Os06g35260, LOC_Os03g46230, LOC_Os11g04200, LOC_Os05g46000, LOC_Os06g12300, LOC_Os10g24400, LOC_Os10g08580, LOC_Os10g27260, LOC_Os10g01570, LOC_Os02g27430, LOC_Os11g16640, LOC_Os12g18360, LOC_Os05g23610, LOC_Os02g24900, LOC_Os03g01940, LOC_Os01g48020, LOC_Os11g43080, LOC_Os04g56670, LOC_Os03g37790, LOC_Os02g20210, LOC_Os08g40160, LOC_Os04g22640, LOC_Os04g27760, LOC_Os04g12700,
LOC_Os01g15070, LOC_Os11g14930, LOC_Os07g31840, LOC_Os08g13280, LOC_Os08g05580, LOC_Os03g62200, LOC_Os12g07980, LOC_Os01g70290, LOC_Os05g08920, LOC_Os12g43750, LOC_Os08g19790, LOC_Os07g03279, LOC_Os01g27990, LOC_Os08g40510, LOC_Os04g27010, LOC_Os03g33000, LOC_Os03g32170, LOC_Os06g14510, LOC_Os12g09320, LOC_Os08g24150, LOC_Os08g15510, LOC_Os01g40030, LOC_Os08g30370, LOC_Os01g58990, LOC_Os03g42780,
LOC_Os06g46410, LOC_Os02g22590, LOC_Os01g72650, LOC_Os06g16670, LOC_Os09g11020, LOC_Os01g04100, LOC_Os11g28600, LOC_Os01g16840, LOC_Os01g27160, LOC_Os06g43500, LOC_Os01g35030, LOC_Os03g39160, LOC_Os06g30740, LOC_Os10g22520, LOC_Os10g05240, LOC_Os04g27670, LOC_Os08g19380, LOC_Os10g15010, LOC_Os06g29860, LOC_Os04g25880, LOC_Os08g04840, LOC_Os10g09750, LOC_Os02g35315, LOC_Os05g11740, LOC_Os02g16080,
LOC_Os01g60930, LOC_Os04g22810, LOC_Os05g23950, LOC_Os07g04490, LOC_Os12g12115, LOC_Os06g18140, LOC_Os10g05790, LOC_Os07g17390, LOC_Os12g27335, LOC_Os12g31850, LOC_Os11g32820, LOC_Os11g09740, LOC_Os05g08820, LOC_Os09g35690, LOC_Os01g53420, LOC_Os04g50060, LOC_Os11g38510, LOC_Os07g09960, LOC_Os04g28790, LOC_Os08g33390, LOC_Os07g44050, LOC_Os01g71590, LOC_Os06g16840, LOC_Os08g30860, LOC_Os10g30390,
LOC_Os03g29212, LOC_Os10g23140, LOC_Os03g12930, LOC_Os05g16320, LOC_Os06g05920, LOC_Os10g38214, LOC_Os04g01710, LOC_Os04g11730, LOC_Os08g42250, LOC_Os01g46310, LOC_Os05g33110, LOC_Os06g30850, LOC_Os05g25470, LOC_Os11g26600, LOC_Os10g21418, LOC_Os03g56140, LOC_Os03g11900, LOC_Os02g47710, LOC_Os06g38115, LOC_Os02g27550, LOC_Os11g36800, LOC_Os04g03230, LOC_Os01g45439, LOC_Os04g04440, LOC_Os12g06960,
LOC_Os06g16440, LOC_Os04g01124, LOC_Os02g54880, LOC_Os12g32190, LOC_Os03g30680, LOC_Os02g51470, LOC_Os06g50860, LOC_Os02g22130, LOC_Os01g23820, LOC_Os01g64340, LOC_Os03g36750, LOC_Os04g04900, LOC_Os02g54370, LOC_Os05g05950, LOC_Os05g48416, LOC_Os06g11690, LOC_Os10g05520, LOC_Os12g09640, LOC_Os04g18200, LOC_Os06g33590, LOC_Os06g51160, LOC_Os02g54810, LOC_Os06g36890, LOC_Os03g37864, LOC_Os08g44260,
LOC_Os03g14820, LOC_Os03g12530, LOC_Os01g12750, LOC_Os03g16160, LOC_Os10g02480, LOC_Os12g08930, LOC_Os04g44980, LOC_Os05g06920, LOC_Os06g25260, LOC_Os06g14990, LOC_Os08g30100, LOC_Os06g49780, LOC_Os07g20380, LOC_Os07g30610, LOC_Os09g08920, LOC_Os05g38700, LOC_Os10g42930, LOC_Os04g46760, LOC_Os04g10600, LOC_Os02g17780, LOC_Os01g43880, LOC_Os10g42020, LOC_Os05g15530, LOC_Os03g12720, LOC_Os01g43610,
LOC_Os10g04050, LOC_Os04g47080, LOC_Os03g15410, LOC_Os10g34040, LOC_Os06g49560, LOC_Os11g33200, LOC_Os02g18910, LOC_Os02g47310, LOC_Os11g30700, LOC_Os07g33850, LOC_Os01g51930, LOC_Os11g23130, LOC_Os12g41900, LOC_Os07g16240, LOC_Os03g17110, LOC_Os05g18770, LOC_Os02g10080, LOC_Os01g34980, LOC_Os10g25090, LOC_Os11g16340, LOC_Os11g39190, LOC_Os11g34450, LOC_Os12g35670, LOC_Os07g05510, LOC_Os05g13830,
LOC_Os01g51140, LOC_Os11g25160, LOC_Os05g14170, LOC_Os05g01490, LOC_Os09g04720, LOC_Os04g39000, LOC_Os02g21170, LOC_Os06g38564, LOC_Os01g43570, LOC_Os01g02780, LOC_Os02g14980, LOC_Os03g22655, LOC_Os12g07440, LOC_Os11g19480, LOC_Os07g19070, LOC_Os03g53990, LOC_Os04g58270, LOC_Os02g30270, LOC_Os02g50280, LOC_Os03g49280, LOC_Os04g46910, LOC_Os01g46910, LOC_Os04g25740, LOC_Os06g34920, LOC_Os09g02060,
LOC_Os01g23470, LOC_Os11g41900, LOC_Os06g19140, LOC_Os10g26290, LOC_Os11g35620, LOC_Os07g07640, LOC_Os09g34870, LOC_Os02g49720, LOC_Os06g27520, LOC_Os08g02080, LOC_Os11g47350, LOC_Os03g07390, LOC_Os11g44480, LOC_Os07g17570, LOC_Os08g38680, LOC_Os11g43180, LOC_Os01g46750, LOC_Os11g31610, LOC_Os02g33310, LOC_Os05g13320, LOC_Os07g41430, LOC_Os04g20130, TOP6B, LOC_Os07g45850, LOC_Os03g28060,
LOC_Os09g09880, LOC_Os12g32090, LOC_Os07g46280, LOC_Os04g25140, LOC_Os09g34990, LOC_Os01g03020, LOC_Os09g27795, LOC_Os08g41480, LOC_Os11g10280, LOC_Os10g40559, LOC_Os07g10670, LOC_Os11g47433, LOC_Os08g35880, LOC_Os03g53340, LOC_Os03g36160, LOC_Os05g45110, LOC_Os10g20480, LOC_Os02g24574, LOC_Os07g09000, LOC_Os04g54564, LOC_Os01g10770, LOC_Os10g21244, LOC_Os10g23990, LOC_Os10g42190, LOC_Os11g25454,
LOC_Os10g22840, LOC_Os05g01500, LOC_Os01g25610, LOC_Os05g24380, LOC_Os06g14720, LOC_Os12g18410, LOC_Os09g19510, LOC_Os03g19090, LOC_Os11g23010, LOC_Os03g26820, LOC_Os06g45340, LOC_Os11g32170, LOC_Os07g15550, LOC_Os07g33470, LOC_Os02g21860, LOC_Os07g30830, LOC_Os08g08360, LOC_Os04g24650, LOC_Os07g14910, LOC_Os10g28200, LOC_Os11g08265, LOC_Os09g35730, LOC_Os12g37640, LOC_Os02g48610, LOC_Os12g02850,
LOC_Os03g05620, LOC_Os01g12270, LOC_Os04g19210, LOC_Os11g26370, LOC_Os06g33180, LOC_Os02g32020, LOC_Os05g34560, LOC_Os11g05660, LOC_Os05g05354, LOC_Os12g40890, LOC_Os10g42910, LOC_Os05g43030, LOC_Os10g09684, LOC_Os06g43410, LOC_Os08g01514, LOC_Os01g04830, LOC_Os01g69110, LOC_Os12g13950, LOC_Os09g30466, LOC_Os02g28430, LOC_Os02g44990, LOC_Os06g37400, LOC_Os08g23280, LOC_Os08g33300, LOC_Os02g43920,
LOC_Os09g28450, LOC_Os04g37720, LOC_Os10g38560, LOC_Os11g05590, LOC_Os02g38130, LOC_Os05g37140, LOC_Os07g15150, LOC_Os08g29720, LOC_Os06g04990, LOC_Os02g22060, LOC_Os04g58920, LOC_Os12g11950, LOC_Os09g13780, LOC_Os03g10800, LOC_Os12g11150, LOC_Os04g31160, LOC_Os05g51790, LOC_Os03g47670, LOC_Os02g12150, LOC_Os06g43320, LOC_Os01g07330, LOC_Os02g48550, LOC_Os03g22620, LOC_Os01g38400, LOC_Os01g02290,
LOC_Os01g16460, LOC_Os03g58530, LOC_Os03g15110, LOC_Os10g30420, LOC_Os05g10754, LOC_Os08g13130, LOC_Os06g09930, LOC_Os10g24070, LOC_Os02g38440, LOC_Os05g38690, LOC_Os01g12090, LOC_Os05g43930, LOC_Os01g36330, LOC_Os08g14770, LOC_Os07g24220, LOC_Os02g16150, LOC_Os03g04440, LOC_Os11g45280, LOC_Os04g07990, LOC_Os06g40650, LOC_Os02g45120, LOC_Os09g02310, LOC_Os03g58660, LOC_Os01g55630, LOC_Os02g33830,
LOC_Os04g14960, LOC_Os10g03970, LOC_Os08g09630, LOC_Os10g03340, LOC_Os05g19370, LOC_Os09g12090, LOC_Os06g15890, LOC_Os07g09310, LOC_Os05g23860, LOC_Os08g30110, LOC_Os05g02040, LOC_Os01g06600, LOC_Os03g04960, LOC_Os03g32302, LOC_Os11g34010, LOC_Os03g08980, LOC_Os06g39020, LOC_Os11g12440, LOC_Os05g50480, LOC_Os03g36710, LOC_Os05g01190, LOC_Os01g31770, LOC_Os01g65090, LOC_Os03g08450, LOC_Os02g24990,
LOC_Os07g13100, LOC_Os09g33620, LOC_Os10g03360, LOC_Os03g06540, LOC_Os07g26320, LOC_Os09g16030, LOC_Os10g34795, LOC_Os09g10865, LOC_Os07g02120, LOC_Os04g02570, LOC_Os06g02120, LOC_Os04g05590, LOC_Os09g34140, LOC_Os05g28450, LOC_Os06g49530, LOC_Os01g25550, LOC_Os02g21650, LOC_Os02g57780, LOC_Os04g35140, LOC_Os02g26690, LOC_Os10g38350, LOC_Os03g22390, LOC_Os04g26240, LOC_Os09g18130, LOC_Os01g64330,
LOC_Os01g63990, LOC_Os03g16369, LOC_Os11g03240, LOC_Os03g01640, LOC_Os03g54990, LOC_Os01g73670, LOC_Os10g08011, LOC_Os09g11220, LOC_Os12g14180, LOC_Os09g12810, LOC_Os04g21580, LOC_Os05g13510, LOC_Os01g06070, LOC_Os03g18650, LOC_Os02g06190, LOC_Os11g05950, LOC_Os10g01844, LOC_Os08g29910, LOC_Os02g02740, LOC_Os01g61300, LOC_Os09g04010, LOC_Os12g23430, LOC_Os04g40910, LOC_Os10g18970, LOC_Os10g18790,
LOC_Os03g62550, LOC_Os11g37050, LOC_Os03g08470, LOC_Os01g13310, LOC_Os03g33080, LOC_Os07g22980, LOC_Os01g43470, LOC_Os07g06760, LOC_Os01g47440, ChrUn.fgenesh.gene.32, LOC_Os11g30820, LOC_Os06g09120, LOC_Os03g02900, LOC_Os01g68540, LOC_Os10g02200, LOC_Os07g49330, LOC_Os11g27630, LOC_Os06g33510, LOC_Os09g15630, LOC_Os09g37730, LOC_Os03g57545, LOC_Os01g11110, LOC_Os06g24704, LOC_Os01g39200, LOC_Os04g58480,
LOC_Os05g14370, LOC_Os03g06379, LOC_Os06g12440, LOC_Os08g37680, LOC_Os08g39740, LOC_Os04g58450, LOC_Os03g47480, LOC_Os03g43870, LOC_Os11g17900, LOC_Os03g35326, LOC_Os07g31620, LOC_Os12g38051, LOC_Os12g34210, LOC_Os09g19274, LOC_Os10g18580, LOC_Os08g09690, LOC_Os03g47580, LOC_Os02g15885, LOC_Os01g01030, LOC_Os08g19570, LOC_Os12g27140, LOC_Os03g22700, LOC_Os08g04810, LOC_Os07g19210, LOC_Os11g29470,
LOC_Os03g24420, LOC_Os08g32520, LOC_Os03g24040, LOC_Os01g07970, LOC_Os11g08250, LOC_Os02g03040, LOC_Os12g24620, LOC_Os01g57580, LOC_Os03g10890, LOC_Os10g32700, LOC_Os10g22630, LOC_Os12g02470, LOC_Os11g05960, LOC_Os08g40990, LOC_Os03g50020, LOC_Os04g56620, LOC_Os02g27370, LOC_Os03g10650, LOC_Os01g10070, LOC_Os05g50815, LOC_Os09g38759, LOC_Os03g02680, LOC_Os02g50790, LOC_Os12g07500, LOC_Os02g38310,
LOC_Os05g01520, LOC_Os10g35530, LOC_Os02g06080, LOC_Os06g12980, LOC_Os04g54210, LOC_Os05g06210, LOC_Os03g53660, LOC_Os11g31190, LOC_Os08g07090, LOC_Os07g27000, LOC_Os10g32050, LOC_Os11g02640, LOC_Os10g13440, LOC_Os11g17670, LOC_Os10g34120, LOC_Os08g01270, LOC_Os10g38238, LOC_Os03g61800, LOC_Os06g02690, LOC_Os08g22016, LOC_Os04g52450, LOC_Os12g34524, LOC_Os11g17630, LOC_Os05g12481, LOC_Os02g09960,
LOC_Os07g48670, LOC_Os12g11690, LOC_Os11g33030, LOC_Os10g21050, LOC_Os01g74500, LOC_Os01g32380, LOC_Os08g04200, LOC_Os04g56890, LOC_Os03g47036, LOC_Os06g46070, LOC_Os02g02080, LOC_Os02g49770, LOC_Os06g13500, LOC_Os07g33224, LOC_Os05g39230, LOC_Os10g33990, LOC_Os01g43600, LOC_Os11g29500, LOC_Os08g32480, LOC_Os02g21190, LOC_Os05g19030, LOC_Os12g41310, LOC_Os05g11428, LOC_Os06g09080, LOC_Os05g35510,
LOC_Os09g27100, LOC_Os03g55110, LOC_Os02g02610, LOC_Os09g36370, LOC_Os04g24020, LOC_Os06g20320, LOC_Os03g45040, LOC_Os01g50040, LOC_Os04g43880, LOC_Os10g30820, LOC_Os12g31910, LOC_Os01g46280, LOC_Os03g22259, LOC_Os05g22870, LOC_Os05g49090, LOC_Os02g43550, LOC_Os04g21960, LOC_Os01g35880, LOC_Os07g15830, LOC_Os10g04890, LOC_Os11g43320, LOC_Os02g41961, LOC_Os11g38765, LOC_Os02g44370, LOC_Os05g38540,
LOC_Os11g10930, LOC_Os01g67300, LOC_Os06g09230, LOC_Os10g36250, LOC_Os06g49860, LOC_Os11g40009, LOC_Os09g39640, LOC_Os01g25484, LOC_Os10g41550, LOC_Os08g38920, LOC_Os02g51060, LOC_Os02g58470, LOC_Os09g10970, LOC_Os06g12649, LOC_Os05g33120, LOC_Os06g09970, LOC_Os04g44250, LOC_Os06g01890, LOC_Os03g39170, LOC_Os11g34720, LOC_Os11g10790, LOC_Os02g03400, LOC_Os07g17560, LOC_Os12g17960, LOC_Os04g07730,
LOC_Os04g24900, LOC_Os06g02520, LOC_Os09g29860, LOC_Os08g41410, LOC_Os11g46980, LOC_Os09g17850, LOC_Os02g18060, LOC_Os08g30930, LOC_Os02g42810, LOC_Os01g41020, LOC_Os02g50870, LOC_Os06g10210, LOC_Os03g29389, LOC_Os01g23840, LOC_Os11g03420, LOC_Os03g42700, LOC_Os02g20000, LOC_Os12g15960, LOC_Os02g02790, LOC_Os06g01450, LOC_Os10g27080, LOC_Os11g29690, LOC_Os07g45110, LOC_Os04g54800, LOC_Os01g23780,
LOC_Os10g14140, LOC_Os01g48339, LOC_Os02g35860, LOC_Os09g30310, LOC_Os08g40880, LOC_Os02g57230, LOC_Os01g14060, LOC_Os03g23770, LOC_Os04g56380, LOC_Os10g36420, LOC_Os01g09090, LOC_Os04g30540, LOC_Os05g03870, LOC_Os06g05800, LOC_Os02g39970, LOC_Os06g48640, LOC_Os03g60190, LOC_Os05g20914, LOC_Os08g41240, LOC_Os05g16315, LOC_Os11g38910, LOC_Os04g43140, LOC_Os03g55670, LOC_Os11g47439, LOC_Os10g24080,
LOC_Os10g23150, LOC_Os02g20840, LOC_Os11g40690, LOC_Os07g13310, LOC_Os05g17880, LOC_Os04g02680, LOC_Os03g21550, LOC_Os07g10480, LOC_Os03g62900, LOC_Os08g13430, LOC_Os11g17540, LOC_Os02g01210, LOC_Os10g27170, LOC_Os09g16820, LOC_Os03g14430, LOC_Os02g07220, LOC_Os12g41300, LOC_Os06g24200, LOC_Os03g42960, LOC_Os03g58590, LOC_Os08g19990, LOC_Os02g44280, LOC_Os07g08930, LOC_Os05g44970, LOC_Os12g33780,
LOC_Os02g58680, LOC_Os09g23180, LOC_Os01g53220, LOC_Os06g45620, LOC_Os08g30240, LOC_Os12g32992, LOC_Os11g40564, LOC_Os02g03360, LOC_Os12g10180, LOC_Os07g25050, LOC_Os12g44060, LOC_Os02g13700, LOC_Os11g23950, LOC_Os06g44390, LOC_Os12g07560, LOC_Os05g29030, LOC_Os02g58270, LOC_Os09g33559, LOC_Os03g61550, LOC_Os09g06950, LOC_Os02g03520, LOC_Os10g27420, LOC_Os12g42810, LOC_Os12g01790, LOC_Os10g21248,
LOC_Os10g29310, LOC_Os06g20560, LOC_Os03g49230, LOC_Os04g29820, LOC_Os06g50180, LOC_Os11g09830, LOC_Os09g14120, LOC_Os10g09960, LOC_Os08g40240, LOC_Os10g26100, LOC_Os09g32220, LOC_Os11g35960, LOC_Os12g22470, LOC_Os06g27810, LOC_Os07g06230, LOC_Os11g47574, LOC_Os12g36060, LOC_Os02g19340, LOC_Os01g66170, LOC_Os02g18880, LOC_Os05g17900, LOC_Os11g34080, LOC_Os02g28260, LOC_Os01g60440, LOC_Os11g26795,
LOC_Os05g12130, LOC_Os04g08720, LOC_Os03g46674, LOC_Os05g01040, LOC_Os05g44310, LOC_Os11g26450, LOC_Os05g48970, LOC_Os09g27080, LOC_Os07g43370, LOC_Os01g04270, LOC_Os11g14810, LOC_Os06g42180, LOC_Os09g16170, LOC_Os09g16240, LOC_Os08g44600, LOC_Os03g14140, LOC_Os01g66800, LOC_Os03g56610, LOC_Os12g18920, LOC_Os04g33230, LOC_Os03g16860, LOC_Os01g54530, LOC_Os03g57920, LOC_Os03g01614, LOC_Os08g09360,
LOC_Os03g35920, LOC_Os11g04950, LOC_Os07g03960, LOC_Os09g03900, LOC_Os12g22145, LOC_Os10g30510, LOC_Os09g13940, LOC_Os02g09569, LOC_Os06g42920, LOC_Os08g01760, LOC_Os05g37410, LOC_Os03g46840, LOC_Os01g01890, LOC_Os07g24960, LOC_Os05g32090, LOC_Os08g08650, LOC_Os11g14544, LOC_Os07g31240, LOC_Os12g01190, LOC_Os02g44630, LOC_Os11g38520, LOC_Os10g22170, LOC_Os01g11020, LOC_Os09g01640, LOC_Os08g29950,
LOC_Os01g04290, LOC_Os01g36984, LOC_Os11g34580, LOC_Os05g27930, LOC_Os01g59800, LOC_Os04g48030, LOC_Os03g49464, LOC_Os07g37740, LOC_Os08g38400, LOC_Os07g05640, LOC_Os11g43250, LOC_Os12g27070, LOC_Os11g07912, LOC_Os02g03590, LOC_Os08g25250, LOC_Os04g55030, LOC_Os08g16510, LOC_Os12g37630, LOC_Os08g40350, LOC_Os02g37654, LOC_Os01g36840, LOC_Os02g16920, LOC_Os10g20460, LOC_Os11g07310, LOC_Os11g20689,
LOC_Os03g05720, LOC_Os12g12580, LOC_Os01g02250, LOC_Os06g44060, LOC_Os12g39890, LOC_Os08g44640, LOC_Os03g17730, LOC_Os08g37890, LOC_Os08g26260, LOC_Os01g49570, LOC_Os12g04750, LOC_Os12g03160, LOC_Os10g40570, LOC_Os01g60050, LOC_Os08g09530, LOC_Os02g25210, LOC_Os01g59910, LOC_Os07g47290, LOC_Os05g44590, LOC_Os01g51200, LOC_Os07g37600, LOC_Os05g44100, LOC_Os07g24810, LOC_Os01g28280, LOC_Os02g38630,
LOC_Os03g43590, LOC_Os12g40080, LOC_Os05g51360, LOC_Os11g33450, LOC_Os11g37410, LOC_Os01g49020, LOC_Os05g30110, LOC_Os06g39190, LOC_Os04g13080, LOC_Os08g17390, LOC_Os01g38229, LOC_Os06g28524, LOC_Os12g33050, LOC_Os02g19290, LOC_Os01g38920, LOC_Os11g14470, LOC_Os10g10500, LOC_Os12g26270, LOC_Os03g10310, LOC_Os05g02470, LOC_Os11g02190, LOC_Os06g19444, LOC_Os06g30270, LOC_Os04g53740

Regulon: LOC_Os05g37730 targets
